One subsystem of EMBL GEMs Acinetobacter schindleri ACE, a genome-scale metabolic model of Acinetobacter schindleri ACE: 7 reactions and 10 genes.
The model file names no subsystems; reactions are grouped by the subsystem or pathway that their identifiers have in BiGG, VMH, KEGG or MetaCyc, so a group may be only a fragment of its pathway.

reaction | equation | compartment | EC | gene rule | PMID
Benzoate 1,2-dioxygenase | H+ + Nicotinamide adenine dinucleotide - reduced + O2 + Benzoate => Nicotinamide adenine dinucleotide + Cis-1,2-Dihydroxycyclohexa-3,5-diene-1-carboxylate | cytosol | 1.14.12.10 | (WP_076753609.1 and WP_076753610.1) or (WP_076753608.1 and WP_076753609.1 and WP_076753610.1) | -
1,2-dihydrodihydroxybenzoate dehydrogenase | Nicotinamide adenine dinucleotide + Cis-1,2-Dihydroxycyclohexa-3,5-diene-1-carboxylate => CO2 + Nicotinamide adenine dinucleotide - reduced + Catechol | cytosol | 1.3.1.25 | WP_076753611.1 | -
Catechol 1,2-dioxygenase; | O2 + Catechol => 2 H+ + Cis,cis-Muconate | cytosol | 1.13.11.1 | WP_076753607.1 | -
Muconate cycloisomerase | H+ + Cis,cis-Muconate <=> Mucolactone | cytosol | 5.5.1.1 | WP_005246249.1 | -
Mucolactone isomerase | Mucolactone <=> 5-Oxo-4,5-dihydrofuran-2-acetate | cytosol | 5.3.3.4 | WP_076753606.1 | -
3-oxoadipate enol-lactone hydrolase | H2O + 5-Oxo-4,5-dihydrofuran-2-acetate => H+ + 3-Oxoadipate | cytosol | 3.1.1.24 | WP_076753615.1 | -
3-oxoadipate CoA-transferase | Succinyl-CoA + 3-Oxoadipate => 3-Oxoadipyl-CoA + Succinate | cytosol | 2.8.3.6 | WP_004731110.1 and WP_076753613.1 | -

Subsystem: Aromatic Compounds Degradation, B Ketoadipate pathway